Pathway: Non-homologous end-joining - Desulfosporosinus acidiphilus
KEGG pathway dai03450
Organism: Desulfosporosinus acidiphilus (Prokaryotes > Bacteria > Clostridia > Desulfosporosinus)
The steps and any description are KEGG's general ones. This genome's genes are matched to them by orthology.
Class: Genetic Information Processing > Replication and repair

## Genes
Desaci_3569: Ku protein [K10979]
Desaci_2451: ATP-dependent DNA ligase LigD polymerase module, ATP-dependent DNA ligase LigD phosphoesterase module [K01971; EC 6.5.1.1]
